Organism: Eucalyptus grandis
Source: MapMan bin assignment (PLAZA 5.0)

Genes assigned to this bin (1):
- LOC104442039 (dolichol-phosphate mannose synthase subunit 2)

MapMan bin: Protein modification > glycosylation > N-linked glycosylation > DPMS dolichol-phosphate-mannose synthase complex > membrane-anchor component DPMS2
Identifier: 18.1.1.2.2
Parent bin: Protein modification > glycosylation > N-linked glycosylation > DPMS dolichol-phosphate-mannose synthase complex
